Riboflavin metabolism - Ferroplasma sp. BR_04
KEGG pathway feo00740
Organism: Ferroplasma sp. BR_04 (Prokaryotes > Archaea > Thermoplasmatota > Thermoplasmatales)
Derived from the reference map by orthology, which does not show that the pathway is active here.
Only part of this genome's gene assignments is listed here.
Class: Metabolism > Metabolism of cofactors and vitamins

Reactions:
6,7-Dimethyl-8-(D-ribityl)lumazine => Riboflavin. 2 6,7-Dimethyl-8-(D-ribityl)lumazine <=> Riboflavin + 5-Amino-6-(1-D-ribitylamino)uracil (R00066, EC 2.5.1.9). Catalysed by riboflavin synthase: ribC (RE471_03680).
